Organism: Araneus ventricosus. Proteins placed by automatic annotation (unreviewed entries).

Other members. Genes: CG7280 (AVEN_54429_1, A0A4Y2DBL9)

Pathway: sulfur metabolism (energy metabolism) in Araneus ventricosus.
